Organism: Streptomyces aquilus. Proteins placed by automatic annotation (unreviewed entries).

Member: N-acetylmuramic acid 6-phosphate etherase (EC 4.2.1.126). Genes: murQ (EJC51_22790, A0A3S9I2S3)
  N-acetyl-D-muramate 6-phosphate + H2O = N-acetyl-D-glucosamine 6-phosphate + (R)-lactate [RHEA:26410]

Pathway: N-acetylmuramate degradation (amino-sugar metabolism) in Streptomyces aquilus.
